Phospholipid metabolism in Thalassospira xianhensis MCCC 1A02616

Class: Lipid metabolism. Proteins placed by automatic annotation (unreviewed entries).

Member: acyl phosphate:glycerol-3-phosphate acyltransferase (EC 2.3.1.275). Genes: plsY (TH5_08110, A0A367UEP0)
  an acyl phosphate + sn-glycerol 3-phosphate = a 1-acyl-sn-glycero-3-phosphate + phosphate [RHEA:34075]
Member: phosphate acyltransferase (EC 2.3.1.274). Genes: plsX (TH5_11605, A0A367UCP3)
  a fatty acyl-[ACP] + phosphate = an acyl phosphate + holo-[ACP] [RHEA:42292]
